Organism: Diplodia corticola. Proteins placed by automatic annotation (unreviewed entries).

Member: succinate-semialdehyde dehydrogenase (NAD(+)) (EC 1.2.1.24); succinate-semialdehyde dehydrogenase [NAD(P)(+)] (EC 1.2.1.16); succinate-semialdehyde dehydrogenase (NADP(+)) (EC 1.2.1.79). Genes: BKCO1_9000156 (A0A1J9SAJ6)
  succinate semialdehyde + NAD(+) + H2O = succinate + NADH + 2 H(+) [RHEA:13217]
  succinate semialdehyde + NADP(+) + H2O = succinate + NADPH + 2 H(+) [RHEA:13213]

Pathway: 4-aminobutanoate degradation (amino-acid degradation) in Diplodia corticola.
